Organism: Mycobacterium intracellulare ATCC 13950. Proteins placed by automatic annotation (unreviewed entries).

Sub-pathway: cob(II)yrinate a,c-diamide from precorrin-2 (aerobic route)
Step 9 of 10: hydrogenobyrinic acid a,c-diamide synthase (glutamine-hydrolyzing) (EC 6.3.5.9). Genes: cobB (OCU_35360, H8IWW9)
  hydrogenobyrinate + 2 L-glutamine + 2 ATP + 2 H2O = hydrogenobyrinate a,c-diamide + 2 L-glutamate + 2 ADP + 2 phosphate + 2 H(+) [RHEA:12544]

Sub-pathway: adenosylcobalamin from cob(II)yrinate a,c-diamide
Step 2 of 7: corrinoid adenosyltransferase (EC 2.5.1.17). Genes: OCU_16130 (H8IMP7)
  2 cob(II)alamin + reduced [electron-transfer flavoprotein] + 2 ATP = 2 adenosylcob(III)alamin + 2 triphosphate + oxidized [electron-transfer flavoprotein] + 3 H(+) [RHEA:28671]
  2 cob(II)yrinate a,c diamide + reduced [electron-transfer flavoprotein] + 2 ATP = 2 adenosylcob(III)yrinate a,c-diamide + 2 triphosphate + oxidized [electron-transfer flavoprotein] + 3 H(+) [RHEA:11528]
Step 5 of 7: adenosylcobinamide-phosphate guanylyltransferase (EC 2.7.7.62); adenosylcobinamide kinase (EC 2.7.1.156). Genes: OCU_22530 (H8IVQ4)
  adenosylcob(III)inamide phosphate + GTP + H(+) = adenosylcob(III)inamide-GDP + diphosphate [RHEA:22712]
  adenosylcob(III)inamide + ATP = adenosylcob(III)inamide phosphate + ADP + H(+) [RHEA:15769]
  adenosylcob(III)inamide + GTP = adenosylcob(III)inamide phosphate + GDP + H(+) [RHEA:15765]
Step 7 of 7: adenosylcobinamide-GDP ribazoletransferase (EC 2.7.8.26). Genes: cobS (OCU_22510, H8IVQ2)
  alpha-ribazole 5'-phosphate + adenosylcob(III)inamide-GDP = adenosylcob(III)alamin 5'-phosphate + GMP + H(+) [RHEA:23560]
  alpha-ribazole + adenosylcob(III)inamide-GDP = adenosylcob(III)alamin + GMP + H(+) [RHEA:16049]

Not placed at a step:
Other members. Genes: OCU_24080 (H8IIY5), OCU_24090 (H8IIY6), OCU_24100 (H8IIY7), OCU_24130 (H8IIZ0), OCU_24140 (H8IIZ1), cobD (OCU_22090, H8IUX1), cobQ (OCU_35540, H8IWY7)

Pathway: adenosylcobalamin biosynthesis (cofactor biosynthesis) in Mycobacterium intracellulare ATCC 13950.
